D-alanine biosynthesis in Marixanthomonas ophiurae

Class: Amino-acid biosynthesis. Proteins placed by automatic annotation (unreviewed entries).

Sub-pathway: D-alanine from L-alanine
Step 1 of 1: alanine racemase (EC 5.1.1.1). Genes: alr (DZ858_03955, A0A3E1QAV2)
  L-alanine = D-alanine [RHEA:20249]
